Coenzyme A biosynthesis in Halobacterium salinarum NRC-1

Class: Cofactor biosynthesis. Proteins placed by automatic annotation (unreviewed entries).

Sub-pathway: CoA from (R)-pantothenate
Step 3 of 5: phosphopantothenoylcysteine decarboxylase (EC 4.1.1.36); phosphopantothenate--cysteine ligase (CTP) (EC 6.3.2.5). Genes: dfp (VNG_0572G, Q9HRS1)
  N-[(R)-4-phosphopantothenoyl]-L-cysteine + H(+) = (R)-4'-phosphopantetheine + CO2 [RHEA:16793]
  (R)-4'-phosphopantothenate + L-cysteine + CTP = N-[(R)-4-phosphopantothenoyl]-L-cysteine + CMP + diphosphate + H(+) [RHEA:19397]

Not placed at a step:
Member: 4-phosphopantoate--beta-alanine ligase (EC 6.3.2.36). Genes: VNG_0250C (Q9HSG0)
  (R)-4-phosphopantoate + beta-alanine + ATP = (R)-4'-phosphopantothenate + AMP + diphosphate + H(+) [RHEA:27930]
Member: pantoate kinase (EC 2.7.1.169). Genes: VNG_0251C (Q9HSF9)
  (R)-pantoate + ATP = (R)-4-phosphopantoate + ADP + H(+) [RHEA:28246]
